Protein biosynthesis > ribosome biogenesis > small ribosomal subunit (SSU) > SSU processome > pre-40S ribosomal subunit nuclear assembly > UtpB module > assembly factor (UTP6)
Physcomitrium patens, MapMan bin assignment (MapMan store resource 542)

Identifier: 17.1.3.2.1.3.6
Parent bin: Protein biosynthesis > ribosome biogenesis > small ribosomal subunit (SSU) > SSU processome > pre-40S ribosomal subunit nuclear assembly > UtpB module

Genes assigned to this bin (1):
- pp3c5_4450v3.1
